One subsystem of AGORA2 Capnocytophaga leadbetteri DSM 22902, a genome-scale metabolic model of Capnocytophaga leadbetteri DSM 22902, version 2.01: 7 reactions and 7 genes.

1. 3-deoxy-D-arabino-heptulosonate 7-phosphate synthetase, EC 4.1.2.15
   D-Erythrose 4-phosphate + Water + Phosphoenolpyruvate → 2-Dehydro-3-deoxy-D-arabino-heptonate 7-phosphate + hydrogenphosphate  (cytosol)
   Genes: C8P65_RS02660 and unknown genes
   MetaNetX MNXR1486

2. 3-dehydroquinate synthase, EC 4.2.3.4
   2-Dehydro-3-deoxy-D-arabino-heptonate 7-phosphate → 3-Dehydroquinate + hydrogenphosphate  (cytosol)
   Genes: aroB [C8P65_RS07050]
   MetaNetX MNXR1594

3. 3-dehydroquinate dehydratase, irreversible, EC 4.2.1.10
   3-Dehydroquinate → 3-Dehydroshikimate + Water  (cytosol)
   Genes: aroQ [C8P65_RS03805]
   MetaNetX MNXR55233

4. shikimate dehydrogenase, EC 1.1.1.25
   3-Dehydroshikimate + proton + Nicotinamide adenine dinucleotide phosphate - reduced ⇌ Nicotinamide adenine dinucleotide phosphate + Shikimate  (cytosol)
   Genes: C8P65_RS08420
   MetaNetX MNXR55917

5. shikimate kinase, EC 2.7.1.71
   ATP + Shikimate → ADP + proton + Shikimate 5-phosphate  (cytosol)
   Genes: C8P65_RS07745
   MetaNetX MNXR4842

6. 3-phosphoshikimate 1-carboxyvinyltransferase, EC 2.5.1.19
   Phosphoenolpyruvate + Shikimate 5-phosphate ⇌ 5-O-(1-Carboxyvinyl)-3-phosphoshikimate + hydrogenphosphate  (cytosol)
   Genes: C8P65_RS04490
   MetaNetX MNXR4464

7. chorismate synthase, EC 4.2.3.5
   5-O-(1-Carboxyvinyl)-3-phosphoshikimate → chorismate + hydrogenphosphate  (cytosol)
   Genes: aroC [C8P65_RS10490]
   MetaNetX MNXR1160

Subsystem: Phenylalanine metabolism